Organism: Quercus lobata
Source: MapMan bin assignment (PLAZA 5.0)

Genes assigned to this bin (5):
LOC115963929, LOC115994100, QL06p008391, QL06p008414, QL12p030631

MapMan bin: Protein homeostasis > ubiquitin-proteasome system > ubiquitin-fold protein conjugation > Cullin-based ubiquitylation complexes > SKP1-CUL1-FBX (SCF) E3 ubiquitin ligase complexes > scaffold component CUL1/CUL2
Identifier: 19.2.2.8.1.1
Parent bin: Protein homeostasis > ubiquitin-proteasome system > ubiquitin-fold protein conjugation > Cullin-based ubiquitylation complexes > SKP1-CUL1-FBX (SCF) E3 ubiquitin ligase complexes
